Valine, leucine and isoleucine degradation - Chryseobacterium indologenes
KEGG pathway cio00280
Organism: Chryseobacterium indologenes (Prokaryotes > Bacteria > Bacteroidota > Chryseobacterium)
Genes are placed on KEGG's reference pathway by orthology. The organism may not use every step.
Class: Metabolism > Amino acid metabolism

Propanoyl-CoA metabolism, propanoyl-CoA => succinyl-CoA (module M00741, partly present)
1. Propanoyl-CoA => (S)-Methylmalonyl-CoA. Reaction R01859. No gene is listed for this step.
2. (S)-Methylmalonyl-CoA <=> (R)-Methylmalonyl-CoA. (R)-Methylmalonyl-CoA <=> (S)-Methylmalonyl-CoA (R02765, EC 5.1.99.1). Catalysed by methylmalonyl-CoA/ethylmalonyl-CoA epimerase: mce (CEQ15_21960).
3. (R)-Methylmalonyl-CoA <=> Succinyl-CoA (R00833, EC 5.4.99.2). Catalysed by methylmalonyl-CoA mutase: CEQ15_07625, CEQ15_17180.

Further reactions
L-Leucine <=> 4-Methyl-2-oxopentanoate. L-Leucine + 2-Oxoglutarate <=> 4-Methyl-2-oxopentanoate + L-Glutamate (R01090, EC 2.6.1.42). Catalysed by branched-chain amino acid aminotransferase: ilvE (CEQ15_01455), CEQ15_04785.
4-Methyl-2-oxopentanoate + Thiamin diphosphate => 3-Methyl-1-hydroxybutyl-ThPP. 4-Methyl-2-oxopentanoate + Thiamin diphosphate <=> 3-Methyl-1-hydroxybutyl-ThPP + CO2 (R07601, EC 1.2.4.4). Catalysed by 2-oxoisovalerate dehydrogenase E1 component: CEQ15_01670.
3-Methyl-1-hydroxybutyl-ThPP + Enzyme N6-(lipoyl)lysine <=> [Dihydrolipoyllysine-residue (2-methylpropanoyl)transferase] S-(3-methylbutanoyl)dihydrolipoyllysine + Thiamin diphosphate (R07602, EC 1.2.4.4). Catalysed by 2-oxoisovalerate dehydrogenase E1 component: CEQ15_01670.
Enzyme N6-(dihydrolipoyl)lysine => Enzyme N6-(lipoyl)lysine. Enzyme N6-(dihydrolipoyl)lysine + NAD+ <=> Enzyme N6-(lipoyl)lysine + NADH + H+ (R07618, EC 1.8.1.4). Catalysed by dihydrolipoyl dehydrogenase: lpdA (CEQ15_03085), lpdA (CEQ15_08075), lpdA (CEQ15_10825).
3-Methylcrotonyl-CoA => 3-Methylglutaconyl-CoA. ATP + 3-Methylcrotonyl-CoA + HCO3- <=> ADP + Orthophosphate + 3-Methylglutaconyl-CoA (R04138, EC 6.4.1.4). Catalysed by 3-methylcrotonyl-CoA carboxylase beta subunit: CEQ15_21530.
(S)-3-Hydroxy-3-methylglutaryl-CoA => Acetoacetate. (S)-3-Hydroxy-3-methylglutaryl-CoA <=> Acetyl-CoA + Acetoacetate (R01360, EC 4.1.3.4). Catalysed by hydroxymethylglutaryl-CoA lyase: CEQ15_18605.
3-Methyl-2-oxobutanoic acid + Thiamin diphosphate => 2-Methyl-1-hydroxypropyl-ThPP. 3-Methyl-2-oxobutanoic acid + Thiamin diphosphate <=> 2-Methyl-1-hydroxypropyl-ThPP + CO2 (R07599, EC 1.2.4.4). Catalysed by 2-oxoisovalerate dehydrogenase E1 component: CEQ15_01670.
2-Methyl-1-hydroxypropyl-ThPP + Enzyme N6-(lipoyl)lysine <=> [Dihydrolipoyllysine-residue (2-methylpropanoyl)transferase] S-(2-methylpropanoyl)dihydrolipoyllysine + Thiamin diphosphate (R07600, EC 1.2.4.4). Catalysed by 2-oxoisovalerate dehydrogenase E1 component: CEQ15_01670.
(S)-3-Methyl-2-oxopentanoic acid + Thiamin diphosphate => 2-Methyl-1-hydroxybutyl-ThPP. (S)-3-Methyl-2-oxopentanoic acid + Thiamin diphosphate <=> 2-Methyl-1-hydroxybutyl-ThPP + CO2 (R07603, EC 1.2.4.4). Catalysed by 2-oxoisovalerate dehydrogenase E1 component: CEQ15_01670.
Enzyme N6-(lipoyl)lysine + 2-Methyl-1-hydroxybutyl-ThPP => [Dihydrolipoyllysine-residue (2-methylpropanoyl)transferase] S-(2-methylbutanoyl)dihydrolipoyllysine + Thiamin diphosphate. 2-Methyl-1-hydroxybutyl-ThPP + Enzyme N6-(lipoyl)lysine <=> [Dihydrolipoyllysine-residue (2-methylpropanoyl)transferase] S-(2-methylbutanoyl)dihydrolipoyllysine + Thiamin diphosphate (R07604, EC 1.2.4.4). Catalysed by 2-oxoisovalerate dehydrogenase E1 component: CEQ15_01670.
2-Methylacetoacetyl-CoA => Propanoyl-CoA + Acetyl-CoA. Propanoyl-CoA + Acetyl-CoA <=> CoA + 2-Methylacetoacetyl-CoA (R00927, EC 2.3.1.16). Catalysed by acetyl-CoA acyltransferase: CEQ15_05460.
Acetyl-CoA <=> Acetoacetyl-CoA. 2 Acetyl-CoA <=> CoA + Acetoacetyl-CoA (R00238, EC 2.3.1.16, 2.3.1.9). Catalysed by acetyl-CoA C-acetyltransferase: CEQ15_05265, CEQ15_07555, CEQ15_19200; acetyl-CoA acyltransferase: CEQ15_05460.
Acetyl-CoA + Acetoacetyl-CoA => (S)-3-Hydroxy-3-methylglutaryl-CoA. (S)-3-Hydroxy-3-methylglutaryl-CoA + CoA <=> Acetyl-CoA + H2O + Acetoacetyl-CoA (R01978, EC 2.3.3.10). Catalysed by hydroxymethylglutaryl-CoA synthase: CEQ15_12675.
(S)-3-Hydroxyisobutyrate <=> (S)-Methylmalonate semialdehyde. (S)-3-Hydroxyisobutyrate + NAD+ <=> (S)-Methylmalonate semialdehyde + NADH + H+ (R05066, EC 1.1.1.31). Catalysed by 3-hydroxyisobutyrate dehydrogenase: mmsB (CEQ15_06810), CEQ15_22825.
(S)-Methylmalonate semialdehyde => Methylmalonate. (S)-Methylmalonate semialdehyde + NAD+ + H2O <=> Methylmalonate + NADH + H+ (R03869, EC 1.2.1.3). Catalysed by aldehyde dehydrogenase (NAD+): CEQ15_07790.
L-Valine <=> 3-Methyl-2-oxobutanoic acid. L-Valine + 2-Oxoglutarate <=> 3-Methyl-2-oxobutanoic acid + L-Glutamate (R01214, EC 2.6.1.42). Catalysed by branched-chain amino acid aminotransferase: ilvE, CEQ15_04785.
2-Methyl-3-oxopropanoate => Propanoyl-CoA. 2-Methyl-3-oxopropanoate + CoA + NAD+ <=> Propanoyl-CoA + CO2 + NADH + H+ (R00922, EC 1.2.1.27). Catalysed by malonate-semialdehyde dehydrogenase (acetylating) / methylmalonate-semialdehyde dehydrogenase: mmsA (CEQ15_06830).
L-Isoleucine <=> (S)-3-Methyl-2-oxopentanoic acid. L-Isoleucine + 2-Oxoglutarate <=> (S)-3-Methyl-2-oxopentanoic acid + L-Glutamate (R02199, EC 2.6.1.42). Catalysed by branched-chain amino acid aminotransferase: ilvE, CEQ15_04785.

Other genes on the map
CEQ15_01920: CoA transferase subunit
CEQ15_01930: CoA transferase subunit
